Organism: Kribbella pittospori. Proteins placed by automatic annotation (unreviewed entries).

Sub-pathway: L-seryl-tRNA(Sec) from L-serine and tRNA(Sec)
Step 1 of 1: serine--tRNA ligase (EC 6.1.1.11). Genes: serS (E0H73_42930, A0A4R0JNQ6)
  tRNA(Ser) + L-serine + ATP = L-seryl-tRNA(Ser) + AMP + diphosphate + H(+) [RHEA:12292]
  tRNA(Sec) + L-serine + ATP = L-seryl-tRNA(Sec) + AMP + diphosphate + H(+) [RHEA:42580]
Step 1 of 1: serine--tRNA ligase (EC 6.1.1.11). Genes: serS (E0H73_31600, A0A4R0K9X7)
  tRNA(Sec) + L-serine + ATP = L-seryl-tRNA(Sec) + AMP + diphosphate + H(+) [RHEA:42580]
  tRNA(Ser) + L-serine + ATP = L-seryl-tRNA(Ser) + AMP + diphosphate + H(+) [RHEA:12292]

Pathway: selenocysteinyl-tRNA(Sec) biosynthesis (aminoacyl-trna biosynthesis) in Kribbella pittospori.
